One subsystem of EMBL GEMs Ruegeria halocynthiae MOLA R1 13b, a genome-scale metabolic model of Ruegeria halocynthiae MOLA R1 13b: 100 reactions and 87 genes.
The model file names no subsystems; reactions are grouped by the subsystem or pathway that their identifiers have in BiGG, VMH, KEGG or MetaCyc, so a group may be only a fragment of its pathway.

1. 2-dehydro-D-gluconate reductase (NADH)
   H+ + NADH + 2-Dehydro-D-gluconate -> D-Gluconate + NAD+  (cytosol)
   Genes: WP_037308460.1

2. 5-dehydro-D-gluconate reductase, EC 1.1.1.69
   5-Dehydro-D-gluconate + H+ + NADPH <-> D-Gluconate + NADP+  (cytosol)
   Genes: WP_037308768.1

3. 2-dehydro-D-gluconate reductase (NADPH), EC 1.1.1.215
   H+ + NADPH + 2-Dehydro-D-gluconate -> D-Gluconate + NADP+  (cytosol)
   Genes: WP_037308460.1

4. 2hh24dd hydratase
   H2O + 2-Hydroxyhepta-2-4-dienedioate -> 2,4-Dihydroxyhept-2-enedioate  (cytosol)
   Genes: WP_037312395.1

5. 2,4-dihydroxyhept-2-ene-1,7-dioic acid aldolase, EC 4.1.2.52
   2,4-Dihydroxyhept-2-enedioate -> Pyruvate + Succinic semialdehyde  (cytosol)
   Genes: WP_037314516.1 or (WP_037312399.1 and WP_037314516.1)

6. 2-dehydro-3-deoxy-6-phosphogalactonate aldolase, EC 4.1.2.55
   2-Dehydro-3-deoxy-D-galactonate 6-phosphate <-> Glyceraldehyde 3-phosphate + Pyruvate  (cytosol)
   Genes: WP_037306666.1

7. Methylisocitrate lyase, EC 4.1.3.30
   Methylisocitrate <-> Pyruvate + Succinate  (cytosol)
   Genes: WP_037315824.1

8. 3-oxoacid CoA-transferase (Succinyl-CoA: 3-methylbutanoate)
   Succinyl-CoA + 3-Methylbutanoic acid <-> Succinate + Isovaleryl-CoA  (cytosol)

9. 4-methyl-2-oxopentaoate dehydrogenase (ferredoxin)
   4-Methyl-2-oxopentanoate + CoA + Ferredoxin (oxidized form 4:2) <-> CO2 + H+ + Isovaleryl-CoA + Ferredoxin (reduced form 4:2)  (cytosol)

10. 3-methyl-2-oxopentanoate dehydrogenase (ferredoxin)
   (S)-3-Methyl-2-oxopentanoate + CoA + Ferredoxin (oxidized form 4:2) <-> CO2 + H+ + 2-Methylbutanoyl-CoA + Ferredoxin (reduced form 4:2)  (cytosol)

11. 3-hydroxycinnamate hydroxylase, EC 1.14.13.127
   3-hydroxycinnamic acid + H+ + NADH + O2 -> 2,3-dihydroxicinnamic acid + H2O + NAD+  (cytosol)
   Genes: WP_081894765.1

12. 2,3-dihydroxycinnamate 1,2-dioxygenase, EC 1.13.11.16
   2,3-dihydroxicinnamic acid + O2 -> H+ + 2-hydroxy-6-ketononatrienedioate  (cytosol)

13. 2-hydroxy-6-ketononotrienedioate hydrolase, EC 3.7.1.14
   H2O + 2-hydroxy-6-ketononatrienedioate -> Fumarate + H+ + 2-Oxopent-4-enoate  (cytosol)
   Genes: WP_037313464.1

14. 2-oxopent-4-enoate hydratase, EC 4.2.1.80
   H2O + 2-Oxopent-4-enoate -> 4-Hydroxy-2-oxopentanoate  (cytosol)
   Genes: WP_037312395.1 or WP_037313846.1

15. 4-hydroxy-2-oxopentanoate aldolase, EC 4.1.3.39
   4-Hydroxy-2-oxopentanoate -> Acetaldehyde + Pyruvate  (cytosol)

16. Aldehyde dehydrogenase (acetaldehyde, NAD), EC 1.2.1.5
   Acetaldehyde + H2O + NAD+ -> Acetate + 2 H+ + NADH  (cytosol)
   Genes: WP_037307188.1 or WP_037308796.1 or WP_037309035.1 or WP_037312423.1 or WP_037312964.1 or WP_037313618.1 or WP_051927685.1

17. Aldehyde dehydrogenase (acetaldehyde, NADP), EC 1.2.1.5
   Acetaldehyde + H2O + NADP+ -> Acetate + 2 H+ + NADPH  (cytosol)
   Genes: WP_037313801.1

18. 3-(3-hydroxy-phenyl)propionate hydroxylase, EC 1.14.13.127
   3-(3-hydroxy-phenyl)propionate + H+ + NADH + O2 -> 3-(2,3-Dihydroxyphenyl)propanoate + H2O + NAD+  (cytosol)
   Genes: WP_081894765.1

19. 2,3-dihydroxypheylpropionate 1,2-dioxygenase, EC 1.13.11.16
   3-(2,3-Dihydroxyphenyl)propanoate + O2 -> H+ + 2-Hydroxy-6-oxonona-2,4-diene-1,9-dioate  (cytosol)

20. 2-hydroxy-6-ketonona-2,4-dienedioic acid hydrolase, EC 3.7.1.14
   H2O + 2-Hydroxy-6-oxonona-2,4-diene-1,9-dioate -> H+ + 2-Oxopent-4-enoate + Succinate  (cytosol)
   Genes: WP_037313464.1

21. Arabinose-5-phosphate isomerase, EC 5.3.1.13
   D-Ribulose 5-phosphate <-> D-Arabinose 5-phosphate  (cytosol)
   Genes: WP_037313102.1 or WP_051927373.1 or WP_081894571.1

22. N-acetylmuramate 6-phosphate hydrolase, EC 4.2.1.126
   N-acetylmuramate 6-phosphate + H2O -> N-Acetyl-D-glucosamine 6-phosphate + D-Lactate  (cytosol)
   Genes: WP_051927438.1

23. N-acetylglucosamine-6-phosphate deacetylase, EC 3.5.1.25
   N-Acetyl-D-glucosamine 6-phosphate + H2O -> Acetate + D-Glucosamine 6-phosphate  (cytosol)
   Genes: WP_037308322.1

24. Adenosine hydrolase, EC 3.2.2.8
   Adenosine + H2O -> Adenine + D-Ribose  (cytosol)
   Genes: WP_037307076.1

25. Ribokinase, EC 2.7.1.15
   ATP + D-Ribose -> ADP + H+ + Alpha-D-Ribose 5-phosphate  (cytosol)
   Genes: WP_037314683.1

26. Phosphopentomutase, EC 5.4.2, 5.4.2.2, 5.4.2.7
   Alpha-D-Ribose 1-phosphate <-> Alpha-D-Ribose 5-phosphate  (cytosol)
   Genes: WP_037308393.1 or WP_037310438.1

27. Alcohol dehydrogenase (glycerol), EC 1.1.1.72
   D-Glyceraldehyde + H+ + NADH <-> Glycerol + NAD+  (cytosol)
   Genes: WP_037310241.1 or WP_037313865.1

28. Glycerol kinase, EC 2.7.1.30
   ATP + Glycerol -> ADP + Glycerol 3-phosphate + H+  (cytosol)
   Genes: WP_037313816.1

29. Glycerol-3-phosphate dehydrogenase (NADP), EC 1.1.1.94
   Glycerol 3-phosphate + NADP+ <-> Dihydroxyacetone phosphate + H+ + NADPH  (cytosol)
   Genes: WP_037314804.1

30. Rhamnulose-1-phosphate aldolase, EC 4.1.2.19
   L-Rhamnulose 1-phosphate <-> Dihydroxyacetone phosphate + L-Lactaldehyde  (cytosol)
   Genes: WP_037314875.1

31. Lactaldehyde dehydrogenase, EC 1.2.1.22
   H2O + L-Lactaldehyde + NAD+ -> 2 H+ + L-Lactate + NADH  (cytosol)
   Genes: WP_037310244.1 or WP_037312423.1 or WP_037313618.1 or WP_037313865.1

32. Lacaldehyde reductase (S-propane-1,2-diol forming), EC 1.1.1.77
   H+ + L-Lactaldehyde + NADH <-> (S)-Propane-1,2-diol + NAD+  (cytosol)
   Genes: WP_037313508.1

33. Alcohol dehydrogenase (butanol), EC 1.1.1, 1.1.1.-
   NAD+ + Butanol <-> Butanal + H+ + NADH  (cytosol)
   Genes: WP_037310241.1 or WP_037313299.1

34. Aldehyde dehydrogenase (butanal, NAD)
   Butanal + H2O + NAD+ -> Butyrate (n-C4:0) + 2 H+ + NADH  (cytosol)
   Genes: WP_037313618.1

35. Aldehyde dehydrogenase (phenylacetaldehyde, NAD), EC 1.2.1.5
   H2O + NAD+ + Phenylacetaldehyde <-> 2 H+ + NADH + Phenylacetic acid  (cytosol)
   Genes: WP_037313801.1 or WP_051927685.1

36. Phenylacetate-CoA ligase, EC 6.2.1.30
   ATP + CoA + Phenylacetic acid -> AMP + Phenylacetyl-CoA + Diphosphate  (cytosol)
   Genes: WP_037312667.1 or WP_037315371.1

37. Ring 1,2-phenylacetyl-CoA epoxidase (NADPH)
   H+ + NADPH + O2 + Phenylacetyl-CoA -> H2O + NADP+ + Ring 1,2-epoxyphenylacetyl-CoA  (cytosol)

38. Ring 1,2-epoxyphenylacetyl-CoA isomerase (oxepin-CoA forming)
   Ring 1,2-epoxyphenylacetyl-CoA <-> 2-oxepin-2(3H)-ylideneacetyl-CoA  (cytosol)
   Genes: WP_037312671.1

39. Oxepin-CoA hydrolase/ 3-oxo-5,6-dehydrosuberyl-CoA semialdehyde dehydrogenase (NADP+)
   2-oxepin-2(3H)-ylideneacetyl-CoA + 2 H2O + NADP+ -> 3-oxo-5,6-dehydrosuberyl-CoA + 2 H+ + NADPH  (cytosol)
   Genes: WP_081894669.1

40. 3-oxo-5,6-dehydrosuberyl-CoA thiolase, EC 2.3.1.223
   3-oxo-5,6-dehydrosuberyl-CoA + CoA -> 2,3-dehydroadipyl-CoA + Acetyl-CoA  (cytosol)
   Genes: WP_037312671.1 and WP_037312681.1

41. 2,3-dehydroadipyl-CoA hydratase, EC 4.2.1.17
   2,3-dehydroadipyl-CoA + H2O <-> (3S)-3-Hydroxyadipyl-CoA  (cytosol)
   Genes: WP_037314103.1

42. 3-hydroxyadipyl-CoA dehydrogenase (NAD+), EC 1.1.1.35
   (3S)-3-Hydroxyadipyl-CoA + NAD+ <-> H+ + NADH + 3-Oxoadipyl-CoA  (cytosol)

43. L-fucose isomerase, EC 5.3.1.3
   D Arabinose <-> D-Ribulose  (cytosol)
   Genes: WP_051927604.1

44. Arginine deiminase, EC 3.5.3.6
   L-Arginine + H2O -> L-Citrulline + Ammonium  (cytosol)
   Genes: WP_037314397.1

45. 3,5-cyclic-nucleotide phosphodiesterase
   H2O + Cyclic diguanosine monophosphate -> H+ + 5-Phosphoguanylyl(3->5)guanosine  (cytosol)
   Genes: WP_037307801.1 or WP_037308840.1 or WP_037311472.1 or WP_037311646.1 or WP_037315905.1

46. Cytidine hydrolase, EC 3.2.2.8
   Cytidine + H2O -> Cytosine + D-Ribose  (cytosol)
   Genes: WP_037307076.1 or WP_037316081.1

47. Deoxyribokinase, EC 2.7.1.15
   ATP + Deoxyribose -> 2-Deoxy-D-ribose 5-phosphate + ADP + H+  (cytosol)
   Genes: WP_037314683.1

48. Deoxyribose-phosphate aldolase, EC 4.1.2.4
   2-Deoxy-D-ribose 5-phosphate -> Acetaldehyde + Glyceraldehyde 3-phosphate  (cytosol)
   Genes: WP_037313616.1

49. Phosphopentomutase 2 (deoxyribose), EC 5.4.2.7
   2-Deoxy-D-ribose 1-phosphate <-> 2-Deoxy-D-ribose 5-phosphate  (cytosol)
   Genes: WP_037310438.1

50. D(-)-tartrate dehydratase, EC 4.2.1.81
   D-tartrate -> H2O + Oxaloacetate  (cytosol)
   Genes: WP_037312464.1

51. 2-methylcitrate synthase, EC 2.3.3.5
   H2O + Oxaloacetate + Propanoyl-CoA -> 2-Methylcitrate + CoA + H+  (cytosol)

52. 2-methylcitrate dehydratase, EC 4.2.1.79
   2-Methylcitrate -> Cis-2-Methylaconitate + H2O  (cytosol)

53. 2-methylisocitrate dehydratase, EC 4.2.1.99
   Cis-2-Methylaconitate + H2O <-> Methylisocitrate  (cytosol)
   Genes: WP_037307751.1 or WP_037309999.1

54. Formyl-CoA Transferase, EC 2.8.3.16
   Formyl-CoA + Oxalate <-> Formate + Oxalyl-CoA  (cytosol)
   Genes: WP_037310350.1

55. Glycerol-2-phosphate phosphatase, EC 3.1.3.19
   Glycerol 2-phosphate + H2O -> Glycerol + Phosphate  (cytosol)
   Genes: WP_037308365.1

56. Galactarate dehydratase, EC 4.2.1.42
   D-Galactarate -> 5-Dehydro-4-deoxy-D-glucarate + H2O  (cytosol)
   Genes: WP_037313316.1

57. 5-dehydro-4-deoxyglucarate aldolase, EC 4.1.2.20
   5-Dehydro-4-deoxy-D-glucarate -> 2-Hydroxy-3-oxopropanoate + Pyruvate  (cytosol)

58. Hydroxypyruvate isomerase, EC 5.3.1.22
   Hydroxypyruvate <-> 2-Hydroxy-3-oxopropanoate  (cytosol)
   Genes: WP_037313857.1

59. Tartronate semialdehyde reductase, EC 1.1.1.60
   2-Hydroxy-3-oxopropanoate + H+ + NADH <-> (R)-Glycerate + NAD+  (cytosol)
   Genes: WP_037308954.1

60. Galactonate dehydratase, EC 4.2.1.6
   D-Galactonate -> 2-Dehydro-3-deoxy-D-galactonate + H2O  (cytosol)
   Genes: WP_037306666.1 or WP_037310938.1

61. 2-dehydro-3-deoxygalactonokinase, EC 2.7.1.58
   2-Dehydro-3-deoxy-D-galactonate + ATP -> 2-Dehydro-3-deoxy-D-galactonate 6-phosphate + ADP + H+  (cytosol)
   Genes: WP_037306663.1

62. A-galactosidase (melibiose), EC 3.2.1.22
   H2O + Melibiose -> D-Galactose + D-Glucose  (cytosol)
   Genes: WP_037306657.1

63. Galactokinase, EC 2.7.1.6
   ATP + D-Galactose <-> ADP + Alpha-D-Galactose 1-phosphate + H+  (cytosol)

64. UDPglucose--hexose-1-phosphate uridylyltransferase, EC 2.7.7.12
   Alpha-D-Galactose 1-phosphate + UDPglucose <-> D-Glucose 1-phosphate + UDPgalactose  (cytosol)

65. Maltodextrin phosphorylase (maltopentaose), EC 2.4.1.1
   Maltopentaose + Phosphate <-> D-Glucose 1-phosphate + Maltotetraose  (cytosol)

66. Maltodextrin phosphorylase (maltohexaose), EC 2.4.1.1
   Maltohexaose + Phosphate <-> D-Glucose 1-phosphate + Maltopentaose  (cytosol)

67. Maltodextrin phosphorylase (maltoheptaose), EC 2.4.1.1
   Maltoheptaose + Phosphate <-> D-Glucose 1-phosphate + Maltohexaose  (cytosol)

68. Phosphoglucomutase, EC 5.4.2.5
   D-Glucose 1-phosphate <-> D-Glucose 6-phosphate  (cytosol)
   Genes: WP_037308393.1 or WP_037313251.1

69. Maltodextrin glucosidase (maltotetraose)
   H2O + Maltotetraose -> D-Glucose + Maltotriose  (cytosol)

70. Maltodextrin glucosidase (maltotriose), EC 3.2.1.20
   H2O + Maltotriose -> D-Glucose + Maltose  (cytosol)

71. UDPglucose 4-epimerase, EC 5.1.3.2
   UDPglucose <-> UDPgalactose  (cytosol)
   Genes: WP_037314627.1

72. Glucuronate isomerase (D-glucuronate), EC 5.3.1.12
   D-Glucuronate <-> D-Fructuronate  (cytosol)

73. Mannonate oxidoreductase, EC 1.1.1.57
   D-Mannonate + NAD+ <-> D-Fructuronate + H+ + NADH  (cytosol)
   Genes: WP_037313383.1

74. Hexokinase (D-fructose:ATP), EC 2.7.1.4
   ATP + D-Fructose -> ADP + D-Fructose 6-phosphate + H+  (cytosol)
   Genes: WP_037312477.1

75. Hydroxypyruvate reductase (NADH), EC 1.1.1.81
   H+ + Hydroxypyruvate + NADH -> (R)-Glycerate + NAD+  (cytosol)
   Genes: WP_037308460.1 or WP_037309539.1 or WP_037315353.1 or WP_037316984.1

76. Hydroxypyruvate reductase (NADPH), EC 1.1.1.81
   H+ + Hydroxypyruvate + NADPH -> (R)-Glycerate + NADP+  (cytosol)
   Genes: WP_037308460.1 or WP_037316984.1

77. Ketoinositol reductase
   Myo-Inositol + NADP+ <-> H+ + NADPH + 2-Inosose  (cytosol)
   Genes: WP_037308339.1 or WP_037317099.1

78. B-galactosidase, EC 3.2.1.23
   H2O + Lactose -> D-Galactose + D-Glucose  (cytosol)
   Genes: WP_037306670.1

79. Methylmalonyl-CoA mutase
   Succinyl-CoA -> (S)-Methylmalonyl-CoA  (cytosol)
   Genes: WP_037308157.1

80. Methylmalonyl-CoA decarboxylase, EC 4.1.1.9
   H+ + (S)-Methylmalonyl-CoA -> CO2 + Propanoyl-CoA  (cytosol)

81. Phosphate acetyltransferase, EC 2.3.1.8
   Phosphate + Propanoyl-CoA -> CoA + Propanoyl phosphate  (cytosol)
   Genes: WP_037315063.1

82. Propionate kinase, EC 2.7.2.15
   ADP + Propanoyl phosphate <-> ATP + Propionate (n-C3:0)  (cytosol)
   Genes: WP_037312501.1

83. Acetate-CoA ligase (ADP-forming), EC 6.2.1.13
   ATP + CoA + Propionate (n-C3:0) -> ADP + Phosphate + Propanoyl-CoA  (cytosol)
   Genes: WP_037307312.1

84. Methylmalonyl-CoA epimerase, EC 5.1.99.1
   (R)-Methylmalonyl-CoA <-> (S)-Methylmalonyl-CoA  (cytosol)
   Genes: WP_037308424.1 or WP_037316462.1

85. Methylmalonyl-CoA mutase, EC 5.4.99.2
   Succinyl-CoA -> (R)-Methylmalonyl-CoA  (cytosol)
   Genes: WP_037308157.1

86. D-mannonate hydrolyase, EC 4.2.1.8
   D-Mannonate -> 2-Dehydro-3-deoxy-D-gluconate + H2O  (cytosol)

87. 2-dehydro-3-deoxygluconokinase, EC 2.7.1.45
   2-Dehydro-3-deoxy-D-gluconate + ATP -> 2-Dehydro-3-deoxy-D-gluconate 6-phosphate + ADP + H+  (cytosol)

88. Phosphoglycolate phosphatase, EC 3.1.3.18
   2-Phosphoglycolate + H2O -> Glycolate + Phosphate  (cytosol)
   Genes: WP_037307903.1 or WP_037308945.1 or WP_037309395.1 or WP_037311684.1

89. Glycolate oxidase
   Glycolate + Ubiquinone-8 -> Glyoxylate + Ubiquinol-8  (cytosol)
   Genes: (WP_037312905.1 and WP_037312908.1) or (WP_037312902.1 and WP_037312905.1 and WP_037312908.1)

90. Glycolate oxidase
   Glycolate + Menaquinone 8 -> Glyoxylate + Menaquinol 8  (cytosol)
   Genes: (WP_037312905.1 and WP_037312908.1) or (WP_037312902.1 and WP_037312905.1 and WP_037312908.1)

91. Glycolate oxidase
   2-Demethylmenaquinone 8 + Glycolate -> 2-Demethylmenaquinol 8 + Glyoxylate  (cytosol)
   Genes: (WP_037312905.1 and WP_037312908.1) or (WP_037312902.1 and WP_037312905.1 and WP_037312908.1)

92. Phosphomannomutase, EC 5.4.2.8
   D-Mannose 1-phosphate <-> D-Mannose 6-phosphate  (cytosol)
   Genes: WP_037308393.1

93. L-rhamnose isomerase, EC 5.3.1.14
   L-Rhamnose <-> L-Rhamnulose  (cytosol)

94. Rhamnulokinase, EC 2.7.1.5
   ATP + L-Rhamnulose -> ADP + H+ + L-Rhamnulose 1-phosphate  (cytosol)

95. Alpha,alpha-trehalase, EC 3.2.1.28
   H2O + Trehalose -> 2 D-Glucose  (cytosol)

96. Uridine hydrolase, EC 3.2.2.3
   H2O + Uridine -> D-Ribose + Uracil  (cytosol)
   Genes: WP_037307076.1 or WP_037316081.1

97. Gamma-glutamyl-gamma aminobutyric acid dehydrogenase, EC 1.2.1.-
   Gamma-glutamyl-gamma-butyraldehyde + H2O + NADP+ <-> Gamma-glutamyl-gamma aminobutyric acid + 2 H+ + NADPH  (cytosol)
   Genes: WP_037312423.1

98. Gamma-glutamyl-gamma-aminobutyric acid hydrolase, EC 3.5.1.94
   Gamma-glutamyl-gamma aminobutyric acid + H2O -> 4-Aminobutanoate + L-Glutamate  (cytosol)
   Genes: WP_037307950.1

99. Gamma glutamyl putrescine synthase, EC 6.3.1.11
   ATP + L-Glutamate + Putrescine -> ADP + Gamma-glutamyl-putrescine + H+ + Phosphate  (cytosol)
   Genes: WP_037313520.1

100. Gamma glutamyl putrescine oxidase
   Gamma-glutamyl-putrescine + H2O + O2 -> Gamma-glutamyl-gamma-butyraldehyde + Hydrogen peroxide + Ammonium  (cytosol)
   Genes: WP_037310123.1

Genes: WP_037308460.1, WP_037312395.1, WP_081894765.1, WP_037308768.1, WP_037313102.1, WP_051927373.1, WP_081894571.1, WP_037307312.1, WP_051927438.1, WP_037307076.1, WP_037308322.1, WP_037310241.1, WP_037313865.1, WP_037313299.1, WP_037313801.1, WP_051927685.1, WP_037307188.1, WP_037308796.1, WP_037309035.1, WP_037312423.1, WP_037312964.1, WP_037313618.1, WP_051927604.1, WP_037314397.1, WP_037307801.1, WP_037308840.1, WP_037311472.1, WP_037311646.1, WP_037315905.1, WP_037316081.1, WP_037306663.1, WP_037306666.1, WP_037314103.1, WP_037314516.1, WP_037312399.1, WP_037314683.1, WP_037313616.1, WP_037312464.1, WP_037310350.1, WP_037308365.1, WP_037314804.1, WP_037313316.1, WP_037310938.1, WP_037306657.1, WP_037307950.1, WP_037310123.1, WP_037313520.1, WP_037312905.1, WP_037312908.1, WP_037312902.1, WP_037313816.1, WP_037312477.1, WP_037313464.1, WP_037313857.1, WP_037309539.1, WP_037315353.1, WP_037316984.1, WP_037308339.1, WP_037317099.1, WP_037306670.1, WP_037310244.1, WP_037313508.1, WP_037313383.1, WP_037315824.1, WP_037307751.1, WP_037309999.1, WP_037308424.1, WP_037316462.1, WP_037308157.1, WP_037313846.1, WP_081894669.1, WP_037312671.1, WP_037312681.1, WP_037312667.1, WP_037315371.1, WP_037307903.1, WP_037308945.1, WP_037309395.1, WP_037311684.1, WP_037308393.1, WP_037313251.1, WP_037312501.1, WP_037310438.1, WP_037315063.1, WP_037314875.1, WP_037308954.1, WP_037314627.1

Subsystem: Alternate Carbon Metabolism